AGORA2 Acaryochloris marina MBIC11017: Tryptophan metabolism
Organism: Acaryochloris marina MBIC11017
10 reactions and 13 genes.

- 2 Acetyl-CoA ⇌ Acetoacetyl-CoA + Coenzyme A in the cytosol. Acetyl Coenzyme A C-Acetyltransferase (EC 2.3.1.9), encoded by Acaryochloris_marina_MBIC11017__.RAST.CDS.2132 or Acaryochloris_marina_MBIC11017__.RAST.CDS.2132.
- chorismate + L-glutamine → anthranilate + L-glutamate + proton + Pyruvate in the cytosol. anthranilate synthase (EC 4.1.3.27), encoded by Acaryochloris_marina_MBIC11017__.RAST.CDS.1407 and (Acaryochloris_marina_MBIC11017__.RAST.CDS.5152 or Acaryochloris_marina_MBIC11017__.RAST.CDS.6648).
- anthranilate + 5-Phospho-alpha-D-ribose 1-diphosphate → Diphosphate + N-(5-Phospho-D-ribosyl)anthranilate in the cytosol. anthranilate phosphoribosyltransferase (EC 2.4.2.18), encoded by Acaryochloris_marina_MBIC11017__.RAST.CDS.2929.
- N-(5-Phospho-D-ribosyl)anthranilate ⇌ 1-(2-Carboxyphenylamino)-1-deoxy-D-ribulose 5-phosphate in the cytosol. phosphoribosylanthranilate isomerase (EC 5.3.1.24), encoded by Acaryochloris_marina_MBIC11017__.RAST.CDS.1616 or Acaryochloris_marina_MBIC11017__.RAST.CDS.6105.
- 1-(2-Carboxyphenylamino)-1-deoxy-D-ribulose 5-phosphate + proton → C-(3-Indolyl)-glycerol 3-phosphate + Carbon dioxide + Water in the cytosol. indole-3-glycerol-phosphate synthase (EC 4.1.1.48), encoded by Acaryochloris_marina_MBIC11017__.RAST.CDS.4367.
- C-(3-Indolyl)-glycerol 3-phosphate + L-serine → Glyceraldehyde 3-phosphate + Water + L-tryptophan in the cytosol. tryptophan synthase (indoleglycerol phosphate) (EC 4.2.1.20), encoded by Acaryochloris_marina_MBIC11017__.RAST.CDS.1327 and Acaryochloris_marina_MBIC11017__.RAST.CDS.4812.
- C-(3-Indolyl)-glycerol 3-phosphate ⇌ Glyceraldehyde 3-phosphate + Indole in the cytosol. (1S,2R)-1-C-(indol-3-yl)glycerol 3-phosphate (EC 4.2.1.20), encoded by Acaryochloris_marina_MBIC11017__.RAST.CDS.1327 and Acaryochloris_marina_MBIC11017__.RAST.CDS.4812.
- Indole + L-serine → Water + L-tryptophan in the cytosol. tryptophan synthase (indole) (EC 4.2.1.122, 4.2.1.20), encoded by Acaryochloris_marina_MBIC11017__.RAST.CDS.1327 and Acaryochloris_marina_MBIC11017__.RAST.CDS.4812.
- chorismate + Ammonium → anthranilate + Water + proton + Pyruvate in the cytosol. anthranilate synthase 2 (EC 4.1.3.27), encoded by (Acaryochloris_marina_MBIC11017__.RAST.CDS.5152 or Acaryochloris_marina_MBIC11017__.RAST.CDS.6648) and Acaryochloris_marina_MBIC11017__.RAST.CDS.1407.
- L-kynurenine + proton + Nicotinamide adenine dinucleotide phosphate - reduced + O2 → Water + 3-hydroxy-L-kynurenine + Nicotinamide adenine dinucleotide phosphate in the cytosol. Kynurenine 3-Monooxygenase (EC 1.14.13.9), encoded by Acaryochloris_marina_MBIC11017__.RAST.CDS.2341 or Acaryochloris_marina_MBIC11017__.RAST.CDS.951 or Acaryochloris_marina_MBIC11017__.RAST.CDS.3391.